Organism: Populus trichocarpa
Source: MapMan bin assignment (PLAZA 5.0)

Genes assigned to this bin (1):
- LOC7458603 (psbP-like protein 1, chloroplastic)

MapMan bin: Photosynthesis > photophosphorylation > photosystem II > repair and reassembly cycle > repair factor (PPL1)
Identifier: 1.1.1.4.4
Parent bin: Photosynthesis > photophosphorylation > photosystem II > repair and reassembly cycle
